MapMan bin: Protein biosynthesis > mRNA quality control > Exon Junction complex (EJC) > peripheral components > component SRm160
Species: Lactuca sativa
Database: MapMan bin assignment (PLAZA 5.0)
Identifier: 17.3.1.2.2
Parent bin: Protein biosynthesis > mRNA quality control > Exon Junction complex (EJC) > peripheral components

Genes assigned to this bin (2):
- Lsat_1_v5_gn_9_24840
- Lsat_1_v5_gn_9_24820
